Organism: Manihot esculenta
Source: MapMan bin assignment (MapMan store resource 540)

Genes assigned to this bin (3):
- LOC110618523 (proteasome subunit alpha type-3)
- LOC110604229 (proteasome subunit alpha type-3)
- LOC110610455 (proteasome subunit alpha type-3)

MapMan bin: Protein homeostasis > ubiquitin-proteasome system > 26S proteasome > 20S core particle > alpha-type components > component alpha type-7
Identifier: 19.2.5.1.1.7
Parent bin: Protein homeostasis > ubiquitin-proteasome system > 26S proteasome > 20S core particle > alpha-type components
